MapMan bin: Secondary metabolism > phenolics > flavonoid biosynthesis > polyketide/acetate pathway > enoyl-CoA hydratase (ECH)
Species: Carica papaya
Database: MapMan bin assignment (PLAZA 5.0)
Identifier: 9.2.2.1.1
Parent bin: Secondary metabolism > phenolics > flavonoid biosynthesis > polyketide/acetate pathway

Genes assigned to this bin (1):
- Cpa.g.sc473.2
